Valine, leucine and isoleucine biosynthesis - Telluria mixta
KEGG pathway tmj00290
Organism: Telluria mixta (Prokaryotes > Bacteria > Betaproteobacteria > Telluria)
Derived from the reference map by orthology, which does not show that the pathway is active here.
Class: Metabolism > Amino acid metabolism

[Valine/isoleucine biosynthesis, pyruvate => valine / 2-oxobutanoate => isoleucine (module M00019, complete in this genome)]
1. Pyruvate => (S)-2-Acetolactate. (S)-2-Acetolactate + CO2 <=> 2 Pyruvate (R00226, EC 2.2.1.6). Catalysed by acetolactate synthase I/II/III large subunit: P0M04_03485, P0M04_05495, P0M04_17980, ilvB (P0M04_19760), P0M04_30130, P0M04_30320; acetolactate synthase I/III small subunit: ilvN (P0M04_17985).
2. (S)-2-Acetolactate <=> 3-Hydroxy-3-methyl-2-oxobutanoic acid (R05071, EC 1.1.1.86). Catalysed by ketol-acid reductoisomerase: ilvC (P0M04_17990).
3. 3-Hydroxy-3-methyl-2-oxobutanoic acid <=> (R)-2,3-Dihydroxy-3-methylbutanoate. (R)-2,3-Dihydroxy-3-methylbutanoate + NADP+ <=> 3-Hydroxy-3-methyl-2-oxobutanoic acid + NADPH + H+ (R04440, EC 1.1.1.86). Catalysed by ketol-acid reductoisomerase: ilvC.
- Alternative to steps 2-3: (S)-2-Acetolactate => (R)-2,3-Dihydroxy-3-methylbutanoate. (R)-2,3-Dihydroxy-3-methylbutanoate + NADP+ <=> (S)-2-Acetolactate + NADPH + H+ (R04439, EC 1.1.1.86). Catalysed by ketol-acid reductoisomerase: ilvC.
4. (R)-2,3-Dihydroxy-3-methylbutanoate => 3-Methyl-2-oxobutanoic acid. (R)-2,3-Dihydroxy-3-methylbutanoate <=> 3-Methyl-2-oxobutanoic acid + H2O (R04441, EC 4.2.1.9). Catalysed by dihydroxy-acid dehydratase: ilvD (P0M04_14220), ilvD (P0M04_29440).
5. 3-Methyl-2-oxobutanoic acid => L-Valine. L-Valine + 2-Oxoglutarate <=> 3-Methyl-2-oxobutanoic acid + L-Glutamate (R01214, EC 2.6.1.42). Catalysed by branched-chain amino acid aminotransferase: P0M04_32225.
6. New starting compound: 2-Oxobutanoate => (S)-2-Aceto-2-hydroxybutanoate. Pyruvate + 2-Oxobutanoate <=> (S)-2-Aceto-2-hydroxybutanoate + CO2 (R08648, EC 2.2.1.6). Catalysed by acetolactate synthase I/II/III large subunit: P0M04_03485, P0M04_05495, P0M04_17980, ilvB, P0M04_30130, P0M04_30320; acetolactate synthase I/III small subunit: ilvN.
7. (S)-2-Aceto-2-hydroxybutanoate <=> (R)-3-Hydroxy-3-methyl-2-oxopentanoate (R05069, EC 1.1.1.86). Catalysed by ketol-acid reductoisomerase: ilvC.
8. (R)-3-Hydroxy-3-methyl-2-oxopentanoate <=> (R)-2,3-Dihydroxy-3-methylpentanoate. (R)-2,3-Dihydroxy-3-methylpentanoate + NADP+ <=> (R)-3-Hydroxy-3-methyl-2-oxopentanoate + NADPH + H+ (R05068, EC 1.1.1.86). Catalysed by ketol-acid reductoisomerase: ilvC.
9. (R)-2,3-Dihydroxy-3-methylpentanoate => (S)-3-Methyl-2-oxopentanoic acid. (R)-2,3-Dihydroxy-3-methylpentanoate <=> (S)-3-Methyl-2-oxopentanoic acid + H2O (R05070, EC 4.2.1.9). Catalysed by dihydroxy-acid dehydratase: ilvD.
10. (S)-3-Methyl-2-oxopentanoic acid => L-Isoleucine. L-Isoleucine + 2-Oxoglutarate <=> (S)-3-Methyl-2-oxopentanoic acid + L-Glutamate (R02199, EC 2.6.1.42). Catalysed by branched-chain amino acid aminotransferase: P0M04_32225.

[Leucine biosynthesis, 2-oxoisovalerate => 2-oxoisocaproate (module M00432, complete in this genome)]
1. 3-Methyl-2-oxobutanoic acid + Acetyl-CoA => alpha-Isopropylmalate. alpha-Isopropylmalate + CoA <=> Acetyl-CoA + 3-Methyl-2-oxobutanoic acid + H2O (R01213, EC 2.3.3.13). Catalysed by 2-isopropylmalate synthase: leuA (P0M04_16070), leuA (P0M04_31400).
2. alpha-Isopropylmalate <=> (2R,3S)-3-Isopropylmalate. alpha-Isopropylmalate <=> 2-Isopropylmaleate + H2O (R03968, EC 4.2.1.33). Catalysed by 3-isopropylmalate/(R)-2-methylmalate dehydratase large subunit: leuC (P0M04_16635); 3-isopropylmalate/(R)-2-methylmalate dehydratase small subunit: leuD (P0M04_16645). Then: (2R,3S)-3-Isopropylmalate <=> 2-Isopropylmaleate + H2O (R04001, EC 4.2.1.33). Catalysed by 3-isopropylmalate/(R)-2-methylmalate dehydratase large subunit: leuC; 3-isopropylmalate/(R)-2-methylmalate dehydratase small subunit: leuD.
3. (2R,3S)-3-Isopropylmalate => 4-Methyl-2-oxopentanoate. (2R,3S)-3-Isopropylmalate + NAD+ <=> (2S)-2-Isopropyl-3-oxosuccinate + NADH + H+ (R04426, EC 1.1.1.85). Catalysed by 3-isopropylmalate dehydrogenase: leuB (P0M04_16650). Then: 4-Methyl-2-oxopentanoate + CO2 <=> (2S)-2-Isopropyl-3-oxosuccinate (R01652). Non-enzymatic.

[Isoleucine biosynthesis, pyruvate => 2-oxobutanoate (module M00535, partly present)]
1. Pyruvate => (R)-2-Methylmalate. Reaction R07399. No gene is listed for this step.
2. (R)-2-Methylmalate => 2-Methylmaleate. (R)-2-Methylmalate <=> 2-Methylmaleate + H2O (R03896, EC 4.2.1.35). Catalysed by 3-isopropylmalate/(R)-2-methylmalate dehydratase large subunit: leuC; 3-isopropylmalate/(R)-2-methylmalate dehydratase small subunit: leuD.
3. 2-Methylmaleate => D-erythro-3-Methylmalate. 2-Methylmaleate + H2O <=> D-erythro-3-Methylmalate (R03898, EC 4.2.1.35). Catalysed by 3-isopropylmalate/(R)-2-methylmalate dehydratase large subunit: leuC; 3-isopropylmalate/(R)-2-methylmalate dehydratase small subunit: leuD.
4. D-erythro-3-Methylmalate => 2-Oxobutanoate. 2-Oxobutanoate + CO2 + NADH + H+ <=> D-erythro-3-Methylmalate + NAD+ (R00994, EC 1.1.1.85). Catalysed by 3-isopropylmalate dehydrogenase: leuB.

[Further reactions]
- L-Threonine => 2-Oxobutanoate. L-Threonine <=> 2-Oxobutanoate + Ammonia (R00996, EC 4.3.1.19). Catalysed by threonine dehydratase: ilvA (P0M04_06590).
- 3-Methyl-2-oxobutanoic acid <=> L-Valine. L-Valine + Pyruvate <=> 3-Methyl-2-oxobutanoic acid + L-Alanine (R01215, EC 2.6.1.66). Catalysed by alanine-synthesizing transaminase: P0M04_16870.
- L-Leucine <=> 4-Methyl-2-oxopentanoate. L-Leucine + 2-Oxoglutarate <=> 4-Methyl-2-oxopentanoate + L-Glutamate (R01090, EC 2.6.1.42). Catalysed by branched-chain amino acid aminotransferase: P0M04_32225.

[Modules complete in this genome]
- Valine/isoleucine biosynthesis, pyruvate => valine / 2-oxobutanoate => isoleucine (M00019)
- Isoleucine biosynthesis, threonine => 2-oxobutanoate => isoleucine (M00570)
- Leucine biosynthesis, 2-oxoisovalerate => 2-oxoisocaproate (M00432)
